Gut microbiome atlas model msp_0514: D-Glutamine and D-glutamate metabolism
Organism: unclassified Lachnospiraceae (metagenomic species pangenome msp_0514)
3 reactions.
The model file names no subsystems; reactions are grouped by the subsystem or pathway that their identifiers have in BiGG, VMH, KEGG or MetaCyc, so a group may be only a fragment of its pathway.

1. L-Glutamate racemase, EC 5.1.1.3
   L-Glutamate ⇌ D-Glutamate  (cytosol)

2. UDP-N-acetylmuramoyl-L-alanine:D-glutamate ligase(ADP-forming), EC 6.3.2.9
   ATP + D-Glutamate + UDP-N-acetylmuramoyl-L-alanine → ADP + Phosphate + H+ + UDP-N-acetylmuramoyl-L-alanyl-D-glutamate  (cytosol)

3. UDP-N-acetylmuramate:L-alanine ligase (ADP-forming), EC 6.3.2.8
   ATP + L-Alanine + UDP-MurNAc → ADP + Phosphate + H+ + UDP-N-acetylmuramoyl-L-alanine  (cytosol)